Organism: Paenibacillus ferrarius. Proteins placed by automatic annotation (unreviewed entries).

Sub-pathway: N-formimidoyl-L-glutamate from L-histidine
Step 2 of 3: urocanate hydratase (EC 4.2.1.49). Genes: BC351_04725 (A0A1V4HKX6)
  4-imidazolone-5-propanoate = trans-urocanate + H2O [RHEA:13101]

Pathway: L-histidine degradation into L-glutamate (amino-acid degradation) in Paenibacillus ferrarius.
